Butirosin and neomycin biosynthesis in Puccinia graminis f. sp. tritici (strain CRL 75-36-700-3 / race SCCL)
Subsystem of Path2Models BMID000000142840, a genome-scale metabolic model of Puccinia graminis f. sp. tritici (strain CRL 75-36-700-3 / race SCCL). It holds 1 reaction and 2 genes.
The model assigns no subsystems; reactions are grouped by the KEGG pathway of their KEGG reaction, so a group may be only a fragment of its pathway. Arrows are two-way because the pipeline did not curate directions.

1. ATP:D-glucose 6-phosphotransferase (MNXR2720_i), EC 2.7.1.1, 2.7.1.2
   H(+) + beta-D-glucose 6-phosphate(2-) + ADP <-> ATP + D-glucopyranose  (intracellular)
   Genes: PGTG_18333 or PGTG_20026

Genes: PGTG_18333, PGTG_20026